Organism: Gallus gallus

Receptors in cell-cell communication lists:
SELE: listed by ConnectomeDB2025; inferred from the human pair; PMID 11404363

Ligand: GLG1
Protein name: Golgi apparatus protein 1